Organism: Haematococcus lacustris. Proteins placed by automatic annotation (unreviewed entries).

Member: glycine hydroxymethyltransferase (EC 2.1.2.1). Genes: HaLaN_14894 (A0A699Z6E5), HaLaN_11406 (A0A699Z7G2), HaLaN_32158 (A0A6A0AIW1)
  (6R)-5,10-methylene-5,6,7,8-tetrahydrofolate + glycine + H2O = (6S)-5,6,7,8-tetrahydrofolate + L-serine [RHEA:15481]
Other members. Genes: HaLaN_05292 (A0A699YIL8), HaLaN_27226 (A0A6A0A7S8)

Pathway: tetrahydrofolate interconversion (one-carbon metabolism) in Haematococcus lacustris.
